Coenzyme A biosynthesis in Halalkalibacillus sediminis

Class: Cofactor biosynthesis. Proteins placed by automatic annotation (unreviewed entries).

Sub-pathway: CoA from (R)-pantothenate
Step 1 of 5: pantothenate kinase (EC 2.7.1.33). Genes: coaX (CEY16_12410, A0A2I0QT86)
  (R)-pantothenate + ATP = (R)-4'-phosphopantothenate + ADP + H(+) [RHEA:16373]
Step 3 of 5: phosphopantothenoylcysteine decarboxylase (EC 4.1.1.36); phosphopantothenate--cysteine ligase (CTP) (EC 6.3.2.5). Genes: coaBC (CEY16_02090, A0A2I0QW71)
  N-[(R)-4-phosphopantothenoyl]-L-cysteine + H(+) = (R)-4'-phosphopantetheine + CO2 [RHEA:16793]
  (R)-4'-phosphopantothenate + L-cysteine + CTP = N-[(R)-4-phosphopantothenoyl]-L-cysteine + CMP + diphosphate + H(+) [RHEA:19397]
Step 4 of 5: pantetheine-phosphate adenylyltransferase (EC 2.7.7.3). Genes: coaD (CEY16_01815, A0A2I0QW09)
  (R)-4'-phosphopantetheine + ATP + H(+) = 3'-dephospho-CoA + diphosphate [RHEA:19801]
Step 5 of 5: dephospho-CoA kinase (EC 2.7.1.24). Genes: coaE (CEY16_05820, A0A2I0QY35)
  3'-dephospho-CoA + ATP = ADP + CoA + H(+) [RHEA:18245]
